# Chlorocyclohexane and chlorobenzene degradation - Stutzerimonas kunmingensis
KEGG pathway pkg00361
Organism: Stutzerimonas kunmingensis (Prokaryotes > Bacteria > other Gammaproteobacteria > Stutzerimonas)
Derived from the reference map by orthology, which does not show that the pathway is active here.
Class: Metabolism > Xenobiotics biodegradation and metabolism

## Reactions
- 4-Chlorocatechol => 3-Chloro-cis,cis-muconate. 4-Chlorocatechol + Oxygen <=> 3-Chloro-cis,cis-muconate (R04258, EC 1.13.11.1). Catalysed by catechol 1,2-dioxygenase: catA (LW136_09550).
- 3-Chloro-cis,cis-muconate => Protoanemonin. 3-Chloro-cis,cis-muconate <=> Protoanemonin + Hydrochloric acid + CO2 (R05390, EC 5.5.1.1). Catalysed by muconate cycloisomerase: LW136_09540.
- Tetrachlorocatechol => Tetrachloro-cis,cis-muconate. Tetrachlorocatechol + Oxygen <=> Tetrachloro-cis,cis-muconate (R09134, EC 1.13.11.1). Catalysed by catechol 1,2-dioxygenase: catA.
